Organism: Glycine max
Source: MapMan bin assignment (PLAZA 5.0)

Genes assigned to this bin (4):
LOC100785000 LOC100814886 LOC102669023 LOC100800322

MapMan bin: Vesicle trafficking > post-Golgi trafficking > clathrin coated vesicle (CCV) machinery > CCV accessory factor activities > clathrin assembly protein (PICALM9)
Identifier: 22.3.1.8.5
Parent bin: Vesicle trafficking > post-Golgi trafficking > clathrin coated vesicle (CCV) machinery > CCV accessory factor activities
